One subsystem of ecModel_batch_improved (Yeast-Species-GEMs, ec_Komagataella_pastoris_GEM), a genome-scale metabolic model of Komagataella phaffii GS115: 60 reactions and 26 genes.

1. citrate synthase, peroxisomal, EC 2.3.3.16
   acetyl-CoA + H2O + oxaloacetate => citrate + CoA + H+  (peroxisome)
   Genes: PAS_chr1-1_0475

2. glycine cleavage system (No1)
   L-glycine [mitochondrion] + NAD [mitochondrion] + THF [mitochondrion] + 3.0899e-07 prot_C4QZ66 [cytoplasm] + 3.0899e-07 prot_C4QZB1 [cytoplasm] + 3.0899e-07 prot_C4R312 [cytoplasm] => 5,10-methylenetetrahydrofolate [mitochondrion] + ammonium [mitochondrion] + CO2 [mitochondrion] + NADH [mitochondrion]
   Genes: PAS_FragB_0009 and PAS_chr2-2_0048 and PAS_FragB_0053

3. isocitrate dehydrogenase (NADP+), peroxisomal (arm)
   isocitrate + NADP(+) => pmet_r_0661  (peroxisome)
   Genes: PAS_chr1-1_0233 or PAS_chr2-1_0580

4. isocitrate dehydrogenase (NADP+), peroxisomal (No1)
   1.0893e-06 prot_C4QWH9 [cytoplasm] + pmet_r_0661 [peroxisome] => 2-oxoglutarate [peroxisome] + CO2 [peroxisome] + NADPH [peroxisome]
   Genes: PAS_chr1-1_0233

5. isocitrate dehydrogenase (NADP+), peroxisomal (No2)
   1.0893e-06 prot_C4R142 [cytoplasm] + pmet_r_0661 [peroxisome] => 2-oxoglutarate [peroxisome] + CO2 [peroxisome] + NADPH [peroxisome]
   Genes: PAS_chr2-1_0580

6. pyruvate carboxylase (No1)
   ATP + bicarbonate + pyruvate + 4.6296e-06 prot_C4R339 => ADP + H+ + oxaloacetate + phosphate  (cytoplasm)
   Genes: PAS_chr2-2_0024

7. phosphoenolpyruvate carboxykinase (No1)
   ATP + oxaloacetate + 7.3099e-06 prot_C4QZB8 => ADP + CO2 + phosphoenolpyruvate  (cytoplasm)
   Genes: PAS_FragB_0061

8. pyruvate dehydrogenase (No1)
   CoA [mitochondrion] + NAD [mitochondrion] + pyruvate [mitochondrion] + 5.7156e-07 prot_C4R312 [cytoplasm] + 5.7156e-07 prot_C4QVY5 [cytoplasm] + 5.7156e-07 prot_C4QXW5 [cytoplasm] + 5.7156e-07 prot_C4QYX8 [cytoplasm] + 5.7156e-07 prot_C4R290 [cytoplasm] => acetyl-CoA [mitochondrion] + CO2 [mitochondrion] + NADH [mitochondrion]
   Genes: PAS_chr1-4_0593 and PAS_chr2-2_0294 and PAS_chr2-2_0048 and PAS_chr1-4_0254 and PAS_chr1-1_0050

9. citrate synthase, EC 2.3.3.1
   acetyl-CoA + H2O + oxaloacetate => citrate + CoA + H+  (mitochondrion)
   Genes: PAS_chr1-1_0475

10. citrate to cis-aconitate(3-) (arm)
   citrate => pmet_r_0302  (mitochondrion)
   Genes: PAS_chr1-3_0104 or PAS_chr3_0659

11. citrate to cis-aconitate(3-) (No1)
   5.2411e-06 prot_C4QV90 [cytoplasm] + pmet_r_0302 [mitochondrion] => cis-aconitate [mitochondrion] + H2O [mitochondrion]
   Genes: PAS_chr1-3_0104

12. cis-aconitate(3-) to isocitrate (arm)
   cis-aconitate + H2O => pmet_r_0280  (mitochondrion)
   Genes: PAS_chr1-3_0104 or PAS_chr3_0659

13. cis-aconitate(3-) to isocitrate (No1)
   pmet_r_0280 [mitochondrion] + 5.3419e-06 prot_C4QV90 [cytoplasm] => isocitrate [mitochondrion]
   Genes: PAS_chr1-3_0104

14. isocitrate dehydrogenase (NAD+), EC 1.1.1.41
   isocitrate + NAD => 2-oxoglutarate + CO2 + NADH  (mitochondrion)
   Genes: PAS_chr4_0581 and PAS_chr2-1_0120

15. oxoglutarate dehydrogenase (lipoamide) (No1)
   2-oxoglutarate [mitochondrion] + H+ [mitochondrion] + lipoamide [mitochondrion] + 4.2801e-07 prot_C4R312 [cytoplasm] + 4.2801e-07 prot_C4QV80 [cytoplasm] + 4.2801e-07 prot_C4QZL6 [cytoplasm] => CO2 [mitochondrion] + S(8)-succinyldihydrolipoamide [mitochondrion]
   Genes: PAS_chr1-3_0094 and PAS_chr2-2_0048 and PAS_chr2-1_0089

16. oxoglutarate dehydrogenase (dihydrolipoamide S-succinyltransferase) (No1)
   CoA [mitochondrion] + S(8)-succinyldihydrolipoamide [mitochondrion] + 3.0899e-07 prot_C4R312 [cytoplasm] + 3.0899e-07 prot_C4QV80 [cytoplasm] + 3.0899e-07 prot_C4QZL6 [cytoplasm] => dihydrolipoamide [mitochondrion] + succinyl-CoA [mitochondrion]
   Genes: PAS_chr1-3_0094 and PAS_chr2-2_0048 and PAS_chr2-1_0089

17. glycine-cleavage complex (lipoamide) (No1)
   dihydrolipoamide [mitochondrion] + NAD [mitochondrion] + 3.0899e-07 prot_C4R312 [cytoplasm] + 3.0899e-07 prot_C4QV80 [cytoplasm] + 3.0899e-07 prot_C4QZL6 [cytoplasm] => H+ [mitochondrion] + lipoamide [mitochondrion] + NADH [mitochondrion]
   Genes: PAS_chr1-3_0094 and PAS_chr2-2_0048 and PAS_chr2-1_0089

18. glycine-cleavage complex (lipoamide) (No1)
   H+ [mitochondrion] + L-glycine [mitochondrion] + lipoamide [mitochondrion] + 4.2801e-07 prot_C4QZ66 [cytoplasm] + 4.2801e-07 prot_C4QZB1 [cytoplasm] + 4.2801e-07 prot_C4R312 [cytoplasm] => CO2 [mitochondrion] + S(8)-aminomethyldihydrolipoamide [mitochondrion]
   Genes: PAS_FragB_0009 and PAS_chr2-2_0048 and PAS_FragB_0053

19. glycine-cleavage system (lipoamide) (No1)
   S(8)-aminomethyldihydrolipoamide [mitochondrion] + THF [mitochondrion] + 3.0899e-07 prot_C4QZ66 [cytoplasm] + 3.0899e-07 prot_C4QZB1 [cytoplasm] + 3.0899e-07 prot_C4R312 [cytoplasm] => 5,10-methylenetetrahydrofolate [mitochondrion] + ammonium [mitochondrion] + dihydrolipoamide [mitochondrion]
   Genes: PAS_FragB_0009 and PAS_chr2-2_0048 and PAS_FragB_0053

20. succinate-CoA ligase (ADP-forming) (No1)
   ADP [mitochondrion] + phosphate [mitochondrion] + succinyl-CoA [mitochondrion] + 1.382e-06 prot_C4R1X8 [cytoplasm] + 1.382e-06 prot_C4R5P6 [cytoplasm] => ATP [mitochondrion] + CoA [mitochondrion] + succinate [mitochondrion]
   Genes: PAS_chr2-2_0407 and PAS_chr3_0831

21. succinate dehydrogenase (ubiquinone-6) (No1)
   succinate [mitochondrion] + ubiquinone-6 [mitochondrion] + 1.0684e-06 prot_C4QYL6 [cytoplasm] + 1.0684e-06 prot_C4R2A6 [cytoplasm] + 1.0684e-07 prot_C4R6J2 [cytoplasm] + 1.0684e-06 prot_C4R8S1 [cytoplasm] => fumarate [mitochondrion] + ubiquinol-6 [mitochondrion]
   Genes: PAS_chr2-2_0283 and PAS_chr4_0733 and PAS_chr1-4_0487 and PAS_chr3_1111

22. fumarase (No1)
   fumarate [mitochondrion] + H2O [mitochondrion] + 2.4155e-07 prot_C4R559 [cytoplasm] => (S)-malate [mitochondrion]
   Genes: PAS_chr3_0647

23. malate dehydrogenase (No1)
   (S)-malate [mitochondrion] + NAD [mitochondrion] + 2.4345e-07 prot_C4R024 [cytoplasm] => H+ [mitochondrion] + NADH [mitochondrion] + oxaloacetate [mitochondrion]
   Genes: PAS_chr2-1_0238

24. malate dehydrogenase (reversible) (No1)
   H+ [mitochondrion] + NADH [mitochondrion] + oxaloacetate [mitochondrion] + 2.2844e-09 prot_C4R024 [cytoplasm] => (S)-malate [mitochondrion] + NAD [mitochondrion]
   Genes: PAS_chr2-1_0238

25. fumarase (reversible) (No1)
   (S)-malate [mitochondrion] + 6.0386e-07 prot_C4R559 [cytoplasm] => fumarate [mitochondrion] + H2O [mitochondrion]
   Genes: PAS_chr3_0647

26. succinate dehydrogenase (ubiquinone-6) (reversible) (No1)
   fumarate [mitochondrion] + ubiquinol-6 [mitochondrion] + 3.4897e-06 prot_C4QYL6 [cytoplasm] + 3.4897e-06 prot_C4R2A6 [cytoplasm] + 3.4897e-07 prot_C4R6J2 [cytoplasm] + 3.4897e-06 prot_C4R8S1 [cytoplasm] => succinate [mitochondrion] + ubiquinone-6 [mitochondrion]
   Genes: PAS_chr2-2_0283 and PAS_chr4_0733 and PAS_chr1-4_0487 and PAS_chr3_1111

27. isocitrate dehydrogenase (arm)
   isocitrate + NADP(+) => pmet_r_2131  (mitochondrion)
   Genes: PAS_chr1-1_0233 or PAS_chr2-1_0580

28. isocitrate dehydrogenase (No1)
   1.0893e-06 prot_C4QWH9 [cytoplasm] + pmet_r_2131 [mitochondrion] => 2-oxoglutarate [mitochondrion] + CO2 [mitochondrion] + NADPH [mitochondrion]
   Genes: PAS_chr1-1_0233

29. isocitrate dehydrogenase (No2)
   1.0893e-06 prot_C4R142 [cytoplasm] + pmet_r_2131 [mitochondrion] => 2-oxoglutarate [mitochondrion] + CO2 [mitochondrion] + NADPH [mitochondrion]
   Genes: PAS_chr2-1_0580

30. cis-aconitate(3-) to isocitrate (reversible) (arm)
   isocitrate => pmet_r_0280_REV  (mitochondrion)
   Genes: PAS_chr1-3_0104 or PAS_chr3_0659

31. cis-aconitate(3-) to isocitrate (reversible) (No1)
   2.5253e-05 prot_C4QV90 [cytoplasm] + pmet_r_0280_REV [mitochondrion] => cis-aconitate [mitochondrion] + H2O [mitochondrion]
   Genes: PAS_chr1-3_0104

32. citrate to cis-aconitate(3-) (reversible) (arm)
   cis-aconitate + H2O => pmet_r_0302_REV  (mitochondrion)
   Genes: PAS_chr1-3_0104 or PAS_chr3_0659

33. citrate to cis-aconitate(3-) (reversible) (No1)
   5.3419e-06 prot_C4QV90 [cytoplasm] + pmet_r_0302_REV [mitochondrion] => citrate [mitochondrion]
   Genes: PAS_chr1-3_0104

34. citrate to cis-aconitate(3-) (reversible) (No2)
   5.3419e-05 prot_C4R570 [cytoplasm] + pmet_r_0302_REV [mitochondrion] => citrate [mitochondrion]
   Genes: PAS_chr3_0659

35. cis-aconitate(3-) to isocitrate (reversible) (No2)
   0.00025253 prot_C4R570 [cytoplasm] + pmet_r_0280_REV [mitochondrion] => cis-aconitate [mitochondrion] + H2O [mitochondrion]
   Genes: PAS_chr3_0659

36. cis-aconitate(3-) to isocitrate (No2)
   pmet_r_0280 [mitochondrion] + 5.3419e-05 prot_C4R570 [cytoplasm] => isocitrate [mitochondrion]
   Genes: PAS_chr3_0659

37. citrate to cis-aconitate(3-) (No2)
   5.2411e-05 prot_C4R570 [cytoplasm] + pmet_r_0302 [mitochondrion] => cis-aconitate [mitochondrion] + H2O [mitochondrion]
   Genes: PAS_chr3_0659

38. tetrahydrofolate aminomethyltransferase (No1)
   5,10-methenyl-THF [mitochondrion] + H2O [mitochondrion] + 3.0899e-07 prot_C4QZ66 [cytoplasm] + 3.0899e-07 prot_C4QZB1 [cytoplasm] + 3.0899e-07 prot_C4R312 [cytoplasm] => 5-formyltetrahydrofolic acid [mitochondrion] + H+ [mitochondrion]
   Genes: PAS_FragB_0009 and PAS_chr2-2_0048 and PAS_FragB_0053

39. citrate to cis-aconitate(3-), cytoplasmic (arm)
   citrate => pmet_r_0303  (cytoplasm)
   Genes: PAS_chr1-3_0104 or PAS_chr3_0659

40. citrate to cis-aconitate(3-), cytoplasmic (No1)
   5.2411e-06 prot_C4QV90 + pmet_r_0303 => cis-aconitate + H2O  (cytoplasm)
   Genes: PAS_chr1-3_0104

41. cis-aconitate(3-) to isocitrate (arm)
   cis-aconitate + H2O => pmet_r_2305  (cytoplasm)
   Genes: PAS_chr1-3_0104 or PAS_chr3_0659

42. cis-aconitate(3-) to isocitrate (No1)
   5.3419e-06 prot_C4QV90 + pmet_r_2305 => isocitrate  (cytoplasm)
   Genes: PAS_chr1-3_0104

43. isocitrate dehydrogenase (NADP) (arm)
   isocitrate + NADP(+) => pmet_r_0659  (cytoplasm)
   Genes: PAS_chr1-1_0233 or PAS_chr2-1_0580

44. isocitrate dehydrogenase (NADP) (No1)
   pmet_r_0659 + 1.0893e-06 prot_C4QWH9 => 2-oxoglutarate + CO2 + NADPH  (cytoplasm)
   Genes: PAS_chr1-1_0233

45. isocitrate dehydrogenase (NADP) (No2)
   pmet_r_0659 + 1.0893e-06 prot_C4R142 => 2-oxoglutarate + CO2 + NADPH  (cytoplasm)
   Genes: PAS_chr2-1_0580

46. cis-aconitate(3-) to isocitrate (reversible) (arm)
   isocitrate => pmet_r_2305_REV  (cytoplasm)
   Genes: PAS_chr1-3_0104 or PAS_chr3_0659

47. cis-aconitate(3-) to isocitrate (reversible) (No1)
   2.5253e-05 prot_C4QV90 + pmet_r_2305_REV => cis-aconitate + H2O  (cytoplasm)
   Genes: PAS_chr1-3_0104

48. citrate to cis-aconitate(3-), cytoplasmic (reversible) (arm)
   cis-aconitate + H2O => pmet_r_0303_REV  (cytoplasm)
   Genes: PAS_chr1-3_0104 or PAS_chr3_0659

49. citrate to cis-aconitate(3-), cytoplasmic (reversible) (No1)
   5.3419e-06 prot_C4QV90 + pmet_r_0303_REV => citrate  (cytoplasm)
   Genes: PAS_chr1-3_0104

50. citrate to cis-aconitate(3-), cytoplasmic (reversible) (No2)
   5.3419e-05 prot_C4R570 + pmet_r_0303_REV => citrate  (cytoplasm)
   Genes: PAS_chr3_0659

51. cis-aconitate(3-) to isocitrate (reversible) (No2)
   0.00025253 prot_C4R570 + pmet_r_2305_REV => cis-aconitate + H2O  (cytoplasm)
   Genes: PAS_chr3_0659

52. cis-aconitate(3-) to isocitrate (No2)
   5.3419e-05 prot_C4R570 + pmet_r_2305 => isocitrate  (cytoplasm)
   Genes: PAS_chr3_0659

53. citrate to cis-aconitate(3-), cytoplasmic (No2)
   5.2411e-05 prot_C4R570 + pmet_r_0303 => cis-aconitate + H2O  (cytoplasm)
   Genes: PAS_chr3_0659

54. fumarase, cytoplasmic (No1)
   fumarate + H2O + 2.4155e-07 prot_C4R559 => (S)-malate  (cytoplasm)
   Genes: PAS_chr3_0647

55. fumarase, cytoplasmic (reversible) (No1)
   (S)-malate + 6.0386e-07 prot_C4R559 => fumarate + H2O  (cytoplasm)
   Genes: PAS_chr3_0647

56. glycine-cleavage complex (lipoylprotein) (No1)
   H+ [mitochondrion] + L-glycine [mitochondrion] + lipoylprotein [mitochondrion] + 3.0899e-07 prot_C4QZ66 [cytoplasm] + 3.0899e-07 prot_C4QZB1 [cytoplasm] + 3.0899e-07 prot_C4R312 [cytoplasm] => CO2 [mitochondrion] + S(8)-aminomethyldihydrolipoylprotein [mitochondrion]
   Genes: PAS_FragB_0009 and PAS_chr2-2_0048 and PAS_FragB_0053

57. glycine-cleavage complex (lipoylprotein) (No1)
   S(8)-aminomethyldihydrolipoylprotein [mitochondrion] + THF [mitochondrion] + 3.0899e-07 prot_C4QZ66 [cytoplasm] + 3.0899e-07 prot_C4QZB1 [cytoplasm] + 3.0899e-07 prot_C4R312 [cytoplasm] => 5,10-methylenetetrahydrofolate [mitochondrion] + ammonium [mitochondrion] + dihydrolipoylprotein [mitochondrion]
   Genes: PAS_FragB_0009 and PAS_chr2-2_0048 and PAS_FragB_0053

58. glycine-cleavage complex (lipoylprotein) (No1)
   dihydrolipoylprotein [mitochondrion] + NAD [mitochondrion] + 3.0899e-07 prot_C4QZ66 [cytoplasm] + 3.0899e-07 prot_C4QZB1 [cytoplasm] + 3.0899e-07 prot_C4R312 [cytoplasm] => H+ [mitochondrion] + lipoylprotein [mitochondrion] + NADH [mitochondrion]
   Genes: PAS_FragB_0009 and PAS_chr2-2_0048 and PAS_FragB_0053

59. itaconate-CoA ligase (ADP-forming) (No1)
   ATP [mitochondrion] + CoA [mitochondrion] + itaconate [mitochondrion] + 4.7241e-06 prot_C4R1X8 [cytoplasm] + 4.7241e-06 prot_C4R5P6 [cytoplasm] => ADP [mitochondrion] + itaconyl-CoA [mitochondrion] + phosphate [mitochondrion]
   Genes: PAS_chr2-2_0407 and PAS_chr3_0831

60. itaconate-CoA ligase (ADP-forming) (reversible) (No1)
   ADP [mitochondrion] + itaconyl-CoA [mitochondrion] + phosphate [mitochondrion] + 1.2626e-05 prot_C4R1X8 [cytoplasm] + 1.2626e-05 prot_C4R5P6 [cytoplasm] => ATP [mitochondrion] + CoA [mitochondrion] + itaconate [mitochondrion]
   Genes: PAS_chr2-2_0407 and PAS_chr3_0831

Subsystem: Citrate cycle (TCA cycle)